L-methionine biosynthesis via de novo pathway in Aspergillus indologenus CBS 114.80

Class: Amino-acid biosynthesis. Proteins placed by automatic annotation (unreviewed entries).

Sub-pathway: L-homoserine from L-aspartate
Step 3 of 3: homoserine dehydrogenase (EC 1.1.1.3). Genes: BP00DRAFT_387981 (A0A2V5IK64)
  L-homoserine + NADP(+) = L-aspartate 4-semialdehyde + NADPH + H(+) [RHEA:15761]

Not placed at a step:
Other members. Genes: BP00DRAFT_422800 (A0A2V5IFI9)
